Pathway: Ether lipid metabolism - Olea europaea var. sylvestris (wild olive)
KEGG pathway oeu00565
Organism: Olea europaea var. sylvestris (wild olive) (Eukaryotes > Plants > Eudicots > Olive family)
The steps and any description are KEGG's general ones. This genome's genes are matched to them by orthology.
Class: Metabolism > Lipid metabolism

Reactions
O-1-Alk-1-enyl-2-acyl-sn-glycero-3-phosphoethanolamine => 1-(1-Alkenyl)-sn-glycero-3-phosphoethanolamine. O-1-Alk-1-enyl-2-acyl-sn-glycero-3-phosphoethanolamine + H2O <=> 1-(1-Alkenyl)-sn-glycero-3-phosphoethanolamine + Carboxylate (R07379, EC 3.1.1.4). Catalysed by secretory phospholipase A2: 111404994, 111366324, 111369870; TAG lipase / steryl ester hydrolase / phospholipase A2 / LPA acyltransferase: 111384488.
O-1-Alk-1-enyl-2-acyl-sn-glycero-3-phosphoethanolamine => 1-Alkenyl-2-acylglycerol. O-1-Alk-1-enyl-2-acyl-sn-glycero-3-phosphoethanolamine + H2O <=> 1-Alkenyl-2-acylglycerol + Ethanolamine phosphate (R07381, EC 3.1.4.3). Catalysed by phospholipase C: 111411905, 111385796, 111375230, 111385448, 111383697, 111385439.
O-1-Alk-1-enyl-2-acyl-sn-glycero-3-phosphoethanolamine <=> 1-Alkenyl-2-acylglycerol. O-1-Alk-1-enyl-2-acyl-sn-glycero-3-phosphoethanolamine + CMP <=> 1-Alkenyl-2-acylglycerol + CDP-ethanolamine (R07384, EC 2.7.8.1). Catalysed by ethanolaminephosphotransferase: 111396245, 111398949.
O-1-Alk-1-enyl-2-acyl-sn-glycero-3-phosphoethanolamine => 2-Acyl-1-(1-alkenyl)-sn-glycero-3-phosphate. O-1-Alk-1-enyl-2-acyl-sn-glycero-3-phosphoethanolamine + H2O <=> 2-Acyl-1-(1-alkenyl)-sn-glycero-3-phosphate + Ethanolamine (R07385, EC 3.1.4.4). Catalysed by phospholipase D1/2: 111368181, 111397988, 111401550, 111380831, 111408977, 111367935, 111394429, 111372165, 111372168, 111372169, 111372172, 111368358, 111379048, 111380163, 111380165, 111407936, 111410223, 111389896, 111392187, 111401446.
1-Organyl-2-lyso-sn-glycero-3-phosphocholine => 2-Acetyl-1-alkyl-sn-glycero-3-phosphocholine. Acetyl-CoA + 1-Organyl-2-lyso-sn-glycero-3-phosphocholine <=> CoA + 2-Acetyl-1-alkyl-sn-glycero-3-phosphocholine (R03437, EC 2.3.1.67). Catalysed by lysophosphatidylcholine acyltransferase / lyso-PAF acetyltransferase: 111393870, 111391388, 111380167, 111391575; lysophospholipid acyltransferase: 111392196.
1-Organyl-2-lyso-sn-glycero-3-phosphocholine => 1-Radyl-2-acyl-sn-glycero-3-phosphocholine. Acyl-CoA + 1-Organyl-2-lyso-sn-glycero-3-phosphocholine <=> CoA + 1-Radyl-2-acyl-sn-glycero-3-phosphocholine (R03438, EC 2.3.1.23). Catalysed by lysophosphatidylcholine acyltransferase / lyso-PAF acetyltransferase: 111393870, 111391388, 111380167, 111391575.
1-Radyl-2-acyl-sn-glycero-3-phosphocholine => 1-Organyl-2-lyso-sn-glycero-3-phosphocholine. 1-Radyl-2-acyl-sn-glycero-3-phosphocholine + H2O <=> 1-Organyl-2-lyso-sn-glycero-3-phosphocholine + Carboxylate (R07387, EC 3.1.1.4). Catalysed by secretory phospholipase A2: 111404994, 111366324, 111369870; TAG lipase / steryl ester hydrolase / phospholipase A2 / LPA acyltransferase: 111384488.
1-Alkyl-2-acylglycerol => 1-Alkyl-2-acylglycerophosphoethanolamine. CDP-ethanolamine + 1-Alkyl-2-acylglycerol <=> CMP + 1-Alkyl-2-acylglycerophosphoethanolamine (R06364, EC 2.7.8.1). Catalysed by ethanolaminephosphotransferase: 111396245, 111398949.
